Phenylalanine metabolism - Dehalobacter sp. CF
KEGG pathway dec00360
Organism: Dehalobacter sp. CF (Prokaryotes > Bacteria > Clostridia > Dehalobacter)
Derived from the reference map by orthology, which does not show that the pathway is active here.
Class: Metabolism > Amino acid metabolism

Reactions:
4-Hydroxy-2-oxopentanoate => Acetaldehyde. Acetaldehyde + Pyruvate <=> 4-Hydroxy-2-oxopentanoate (R00750, EC 4.1.3.39). Catalysed by 4-hydroxy 2-oxovalerate aldolase: DCF50_p582.
Phenylacetic acid => Phenylacetyl-CoA. ATP + Phenylacetic acid + CoA <=> AMP + Diphosphate + Phenylacetyl-CoA (R02539, EC 6.2.1.30). Catalysed by phenylacetate-CoA ligase: DCF50_p1446, Phenylacetate-coenzyme A ligase (DCF50_p711).
Phenylacetyl-CoA => Phenylacetic acid. Phenylacetyl-CoA + H2O <=> Phenylacetic acid + CoA (R09840, EC 3.1.2.-). Catalysed by acyl-CoA thioesterase: DCF50_p2730.
Phenylpyruvate <=> L-Phenylalanine. L-Phenylalanine + 2-Oxoglutarate <=> Phenylpyruvate + L-Glutamate (R00694, EC 2.6.1.1, 2.6.1.9). Catalysed by aspartate aminotransferase: DCF50_p1853; histidinol-phosphate aminotransferase: DCF50_p1433; aspartate aminotransferase: DCF50_p2764.
